Pathway: Nucleotide excision repair - Capnocytophaga cynodegmi
KEGG pathway ccyn03420
Organism: Capnocytophaga cynodegmi (Prokaryotes > Bacteria > Bacteroidota > Capnocytophaga)
Genes are placed on KEGG's reference pathway by orthology. The organism may not use every step.
Only part of this genome's gene assignments is listed here.
Class: Genetic Information Processing > Replication and repair

[Genes]
  mfd (CGC48_08155): transcription-repair coupling factor (superfamily II helicase) [K03723; EC 5.6.2.4]
